One subsystem of ecModel_batch_improved (Yeast-Species-GEMs, ec_Kluyveromyces_lactis_GEM), a genome-scale metabolic model of Kluyveromyces lactis: 30 reactions and 14 genes.

- 3-aminopropanal + H2O + NAD => beta-alanine + 2 H+ + NADH in the cytoplasm. aldehyde dehydrogenase (3-aminopropanal, NAD) (EC 1.2.1.3), encoded by KLLA0_D10021g [Q6CRD2_KLULA] or Q6CVF0_KLULA or KLLA0_D09999g [Q6CRD3_KLULA].
- acetaldehyde + H2O + NAD => acetate + H+ + NADH in the cytoplasm. acetaldehyde dehydrogenase (EC 1.2.1.3), encoded by Q6CU43_KLULA or KLLA0_D10021g [Q6CRD2_KLULA] or Q6CM47_KLULA or Q6CVF0_KLULA or Q6CLU0_KLULA or KLLA0_D09999g [Q6CRD3_KLULA].
- 2-oxoadipic acid + L-glutamate => 2-oxoglutarate + L-2-aminoadipate in the cytoplasm. 2-aminoadipate transaminase (EC 2.6.1.39, 2.6.1.57, 2.6.1.7), encoded by KLLA0_E00969g [Q6CPZ7_KLULA] or Q6CKK3_KLULA or Q6CLN6_KLULA.
- 2-oxoglutarate + erythro-4-hydroxy-L-glutamic acid => 4-hydroxy-2-oxoglutarate + L-glutamate in the cytoplasm. L-erythro-4-hydroxyglutamate:2-oxoglutarate aminotransferase (EC 2.6.1.1), encoded by Q6CJL3_KLULA.
- 3-(imidazol-4-yl)-2-oxopropyl dihydrogen phosphate + L-glutamate => 2-oxoglutarate + L-histidinol phosphate in the cytoplasm. histidinol-phosphate transaminase (EC 2.6.1.9), encoded by Q6CLF0_KLULA.
- 2-oxoglutarate + L-phenylalanine => keto-phenylpyruvate + L-glutamate in the cytoplasm. phenylalanine transaminase (EC 2.6.1.39, 2.6.1.57), encoded by Q6CKK3_KLULA.
- H+ + keto-phenylpyruvate => carbon dioxide + phenylacetaldehyde in the cytoplasm. phenylpyruvate decarboxylase (EC 4.1.1.43), encoded by Q6CPS1_KLULA.
- H2O + NAD + phenylacetaldehyde => 2 H+ + NADH + phenylacetic acid in the cytoplasm. aldehyde dehydrogenase (phenylacetaldehyde, NAD) (EC 1.2.1.3), encoded by KLLA0_D10021g [Q6CRD2_KLULA] or KLLA0_D09999g [Q6CRD3_KLULA].
- keto-phenylpyruvate + L-tryptophan => indole-3-pyruvate + L-phenylalanine in the cytoplasm. tryptophan transaminase (EC 2.6.1.57, 2.6.1.7), encoded by Q6CR82_KLULA.
- L-phenylalanine + pyruvate => keto-phenylpyruvate + L-alanine in the cytoplasm. phenylalanine transaminase (EC 2.6.1.57, 2.6.1.7), encoded by Q6CR82_KLULA.
- keto-phenylpyruvate + L-glutamate => 2-oxoglutarate + L-phenylalanine in the cytoplasm. phenylalanine transaminase (reversible) (EC 2.6.1.39, 2.6.1.57), encoded by Q6CKK3_KLULA.
- 2-oxoglutarate + L-tryptophan => indole-3-pyruvate + L-glutamate in the cytoplasm. tryptophan transaminase (EC 2.6.1.39, 2.6.1.57), encoded by Q6CKK3_KLULA.
- 3-(4-hydroxyphenyl)pyruvate + L-glutamate => 2-oxoglutarate + L-tyrosine in the cytoplasm. tyrosine transaminase (EC 2.6.1.39, 2.6.1.57), encoded by Q6CKK3_KLULA.
- 2-oxoglutarate + L-2-aminoadipate => 2-oxoadipic acid + L-glutamate in the cytoplasm. 2-aminoadipate transaminase (reversible) (EC 2.6.1.39, 2.6.1.57, 2.6.1.7), encoded by KLLA0_E00969g [Q6CPZ7_KLULA] or Q6CKK3_KLULA or Q6CLN6_KLULA.
- L-glutamate + oxaloacetate => pmet_r_0216_REV in the cytoplasm. aspartate transaminase (reversible) (arm), encoded by Q6CJL3_KLULA or Q6CK45_KLULA.
- 4.8393e-07 prot_Q6CJL3 + pmet_r_0216_REV => 2-oxoglutarate + L-aspartate in the cytoplasm. aspartate transaminase (reversible) (No1), encoded by Q6CJL3_KLULA.
- 2-oxoglutarate + L-tyrosine => 3-(4-hydroxyphenyl)pyruvate + L-glutamate in the cytoplasm. tyrosine transaminase (reversible) (EC 2.6.1.39, 2.6.1.57), encoded by Q6CKK3_KLULA.
- 3-(4-hydroxyphenyl)pyruvate + L-alanine => L-tyrosine + pyruvate in the cytoplasm. tyrosine transaminase (EC 2.6.1.57, 2.6.1.7), encoded by Q6CR82_KLULA.
- L-tyrosine + pyruvate => 3-(4-hydroxyphenyl)pyruvate + L-alanine in the cytoplasm. tyrosine transaminase (reversible) (EC 2.6.1.57, 2.6.1.7), encoded by Q6CR82_KLULA.
- keto-phenylpyruvate + L-alanine => L-phenylalanine + pyruvate in the cytoplasm. phenylalanine transaminase (reversible) (EC 2.6.1.57, 2.6.1.7), encoded by Q6CR82_KLULA.
- 2-oxoglutarate + L-aspartate => pmet_r_0216 in the cytoplasm. aspartate transaminase (arm), encoded by Q6CJL3_KLULA or Q6CK45_KLULA.
- pmet_r_0216 + 8.6266e-07 prot_Q6CJL3 => L-glutamate + oxaloacetate in the cytoplasm. aspartate transaminase (No1), encoded by Q6CJL3_KLULA.
- pmet_r_0216 + 8.6266e-07 prot_Q6CK45 => L-glutamate + oxaloacetate in the cytoplasm. aspartate transaminase (No2), encoded by Q6CK45_KLULA.
- 4.8393e-07 prot_Q6CK45 + pmet_r_0216_REV => 2-oxoglutarate + L-aspartate in the cytoplasm. aspartate transaminase (reversible) (No2), encoded by Q6CK45_KLULA.
- 2-oxoglutarate + L-aspartate => L-glutamate + oxaloacetate in the peroxisome. aspartate transaminase (EC 2.6.1.1), encoded by Q6CJL3_KLULA.
- 3-(4-hydroxyphenyl)pyruvate + L-glutamate => 2-oxoglutarate + L-tyrosine in the peroxisome. tyrosine transaminase (EC 2.6.1.1), encoded by Q6CJL3_KLULA.
- 2-oxoglutarate + erythro-4-hydroxy-L-glutamic acid => 4-hydroxy-2-oxoglutarate + L-glutamate in the peroxisome. L-erythro-4-hydroxyglutamate:2-oxoglutarate aminotransferase (EC 2.6.1.1), encoded by Q6CJL3_KLULA.
- L-glutamate + oxaloacetate => 2-oxoglutarate + L-aspartate in the peroxisome. aspartate transaminase (reversible) (EC 2.6.1.1), encoded by Q6CJL3_KLULA.
- L-glutamate [mitochondrion] + oxaloacetate [mitochondrion] + 4.8393e-07 prot_Q6CK45 [cytoplasm] => 2-oxoglutarate [mitochondrion] + L-aspartate [mitochondrion]. aspartate transaminase (No1), encoded by Q6CK45_KLULA.
- 2-oxoglutarate [mitochondrion] + erythro-4-hydroxy-L-glutamic acid [mitochondrion] + 8.6266e-07 prot_Q6CK45 [cytoplasm] => 4-hydroxy-2-oxoglutarate [mitochondrion] + L-glutamate [mitochondrion]. L-erythro-4-hydroxyglutamate:2-oxoglutarate aminotransferase (No1), encoded by Q6CK45_KLULA.

Subsystem: Phenylalanine metabolism